L-valine degradation in Comamonas aquatica DA1877

Class: Amino-acid degradation. Proteins placed by automatic annotation (unreviewed entries).

Member: 3-hydroxyisobutyrate dehydrogenase (EC 1.1.1.31). Genes: AX13_00855 (A0A014MUW6)
  3-hydroxy-2-methylpropanoate + NAD(+) = 2-methyl-3-oxopropanoate + NADH + H(+) [RHEA:17681]
